Fatty acid biosynthesis in Pedobacter suwonensis

Class: Lipid metabolism. Proteins placed by automatic annotation (unreviewed entries).

Member: enoyl-[acyl-carrier-protein] reductase (NADH) (EC 1.3.1.9); trans-2-enoyl-CoA reductase (NAD(+)) (EC 1.3.1.44). Genes: fabV (SAMN04488511_10792, A0A1I0T9E4)
  a 2,3-saturated acyl-[ACP] + NAD(+) = a (2E)-enoyl-[ACP] + NADH + H(+) [RHEA:10240]
  a 2,3-saturated acyl-CoA + NAD(+) = a (2E)-enoyl-CoA + NADH + H(+) [RHEA:18177]
Member: beta-ketoacyl-[acyl-carrier-protein] synthase III (EC 2.3.1.180). Genes: fabH (SAMN04488511_107172, A0A1I0TC74), fabH (SAMN04488511_116110, A0A1I0TYM0)
  malonyl-[ACP] + acetyl-CoA + H(+) = 3-oxobutanoyl-[ACP] + CO2 + CoA [RHEA:12080]
Member: 3-oxoacyl-[acyl-carrier-protein] reductase (EC 1.1.1.100). Genes: SAMN04488511_115156 (A0A1I0TX31)
  a (3R)-hydroxyacyl-[ACP] + NADP(+) = a 3-oxoacyl-[ACP] + NADPH + H(+) [RHEA:17397]
Member: beta-ketoacyl-[acyl-carrier-protein] synthase I (EC 2.3.1.41); beta-ketoacyl-[acyl-carrier-protein] synthase II (EC 2.3.1.179). Genes: SAMN04488511_101384 (A0A1I0SI33), SAMN04488511_1104 (A0A1I0TIF0)
  a fatty acyl-[ACP] + malonyl-[ACP] + H(+) = a 3-oxoacyl-[ACP] + holo-[ACP] + CO2 [RHEA:22836]
  (9Z)-hexadecenoyl-[ACP] + malonyl-[ACP] + H(+) = 3-oxo-(11Z)-octadecenoyl-[ACP] + holo-[ACP] + CO2 [RHEA:55040]
Other members. Genes: acpP (SAMN04488511_1103, A0A1I0THP3), SAMN04488511_116109 (A0A1I0TYB1)
